Target: CYLD
Organism: Homo sapiens
Evidence: text mining, prediction, high-throughput screens or automatic expansion of pathway diagrams; not curated as such by hand
Identifier: Q9NQC7
Protein name: Ubiquitin carboxyl-terminal hydrolase CYLD

Text-mined or predicted regulation:
- NFKB1 complex induces transcription of CYLD [ExTRI; PMID 17981138, 22362744]
- NFKB1+NFKB2 complex induces transcription of CYLD [ExTRI; PMID 17981138, 22362744]
- NFKB1+REL complex induces transcription of CYLD [ExTRI; PMID 17981138, 22362744]
- NFKB1+RELA complex induces transcription of CYLD [ExTRI; PMID 17981138, 22362744]
- NFKB1+RELB complex induces transcription of CYLD [ExTRI; PMID 17981138, 22362744]
- NFKB2 complex induces transcription of CYLD [ExTRI; PMID 17981138, 22362744]
- NFKB2+REL complex induces transcription of CYLD [ExTRI; PMID 17981138, 22362744]
- NFKB2+RELA complex induces transcription of CYLD [ExTRI; PMID 17981138, 22362744]
- NFKB2+RELB complex induces transcription of CYLD [ExTRI; PMID 17981138, 22362744]
- REL complex induces transcription of CYLD [ExTRI; PMID 17981138, 22362744]
- RELA complex induces transcription of CYLD [ExTRI; PMID 17981138, 22362744]
- RELA+RELB complex induces transcription of CYLD [ExTRI; PMID 17981138, 22362744]
- RELB complex induces transcription of CYLD [ExTRI; PMID 17981138, 22362744]
- REL+RELA complex induces transcription of CYLD [ExTRI; PMID 17981138, 22362744]
- REL+RELB complex induces transcription of CYLD [ExTRI; PMID 17981138, 22362744]
- FOXO3 (Forkhead box protein O3) induces transcription of CYLD [ExTRI; PMID 18431742]
- Transcription factors without a cited paper, each regulates transcription of CYLD: CTCF, E2F4, ETS1, FOS, FOXA1, GATA3, HNF4A, SPI1, STAT1 [PAZAR, DoRothEA confidence D]; EGR1, TFAP2C [HOCOMOCO, PAZAR, DoRothEA confidence C]; NFKB1 [ARACNe-GTEx, ENCODE-proximal, RegNetwork, TRED, DoRothEA confidence D]
- Phosphorylation at Ser418 by TBK1 [REACH, RLIMS-P, Sparser; PMID 29755980]